# Solute transport > carrier-mediated transport > manganese/calcium cation transporter (BICAT)

Organism: Brassica oleracea
Source: MapMan bin assignment (PLAZA 5.0)

Genes assigned to this bin (5):
- BolC9t54703H
- BolC7t42391H
- BolC8t47642H
- BolC3t19584H
- BolC4t25948H

Identifier: 24.2.20
Parent bin: Solute transport > carrier-mediated transport
